463014.3 (emmamglass/ProbioticsAndWomensHealth): Selenocompound metabolism
Organism: Bordetella flabilis
6 reactions and 34 genes.
The model file names no subsystems; reactions are grouped by the subsystem or pathway that their identifiers have in BiGG, VMH, KEGG or MetaCyc, so a group may be only a fragment of its pathway.
Identifiers like bfz:BAU07_08400 are KEGG genes, often of other species, which seem to stand in for this genome's matching genes.

1. ATP:selenate adenylyltransferase (rxn23129_c), EC 2.7.7.4
   Selenate + ATP ⇌ Adenylylselenate + PPi  (cytosol)
   Genes: bfz:BAU07_08400 or nio:NITINOP_1277 or rpt:Rpal_0824 or wsu:WS1008 or bfz:BAU07_08405 or mee:DA075_27050 or anc:GBB76_10480 or bju:BJ6T_83700 or pmob:HG718_01310 or rer:RER_01260

2. Hydrogen selenide:NADP+ oxidoreductase (rxn32752_c), EC 1.8.1.-, 1.8.1.9
   Selenite + 3 NADPH + 4 H+ ⇌ Selenide + 3 H2O + 3 NADP  (cytosol)
   Genes: rha:RHA1_ro08878 or axy:AXYL_00350 or chy:CHY_0560 or bfz:BAU07_06885 or gru:GCWB2_03680 or rha:RHA1_ro11234 or hala:Hrd1104_07205 or halr:EFA46_010485 or miu:ABE85_23390 or ipo:Ilyop_2474

3. Selenide,Water Dikinase (rxn27531_c), EC 2.7.9.3
   H2O + ATP + Selenide ⇌ Selenophosphate + Phosphate + AMP + H+  (cytosol)
   Genes: bfz:BAU07_24525 or bmed:GYM46_14115 or rok:RAK1035_2865 or hyc:E5678_14335

4. methaneselenol:NADP+ oxidoreductase (rxn16213_c), EC 1.8.1.9
   Methylselenic acid + 2 NADPH + 3 H+ ⇌ Methaneselenol + 2 H2O + 2 NADP  (cytosol)
   Genes: rha:RHA1_ro08878 or axy:AXYL_00350 or chy:CHY_0560 or bfz:BAU07_06885 or gru:GCWB2_03680 or rha:RHA1_ro11234 or hala:Hrd1104_07205 or halr:EFA46_010485 or miu:ABE85_23390 or ipo:Ilyop_2474

5. Selenocystathionine L-homocysteine-lyase (deaminating) (rxn03379_c), EC 4.4.1.8
   Selenocystathionine + H2O ⇌ NH3 + Pyruvate + Selenohomocysteine  (cytosol)
   Genes: bfz:BAU07_12900 or bfz:BAU07_13630 or pfs:PFLU_2239 or bfz:BAU07_00430 or pci:PCH70_24310 or bfz:BAU07_12680

6. 5-methyltetrahydropteroyltri-L-glutamate:L-selenohomocysteine Se-methyltransferase (rxn16206_c), EC 2.1.1.13, 2.1.1.14
   5-Methyltetrahydropteroyltri-L-glutamate + Selenohomocysteine ⇌ Tetrahydropteroyltri-L-glutamate + Selenomethionine  (cytosol)
   Genes: bfz:BAU07_23575 or bfz:BAU07_17010 or bfz:BAU07_03855 or daa:AKL17_2636